L-histidine biosynthesis in Actinomadura kijaniata

Class: Amino-acid biosynthesis. Proteins placed by automatic annotation (unreviewed entries).

Sub-pathway: L-histidine from 5-phospho-alpha-D-ribose 1-diphosphate
Step 1 of 9: ATP phosphoribosyltransferase (EC 2.4.2.17). Genes: hisG (HNR61_005230, A0A7W3QNE8)
  1-(5-phospho-beta-D-ribosyl)-ATP + diphosphate = 5-phospho-alpha-D-ribose 1-diphosphate + ATP [RHEA:18473]
Step 3 of 9: phosphoribosyl-AMP cyclohydrolase (EC 3.5.4.19); phosphoribosyl-ATP diphosphatase (EC 3.6.1.31). Genes: hisI (HNR61_005462, A0A7W3LT36)
  1-(5-phospho-beta-D-ribosyl)-5'-AMP + H2O = 1-(5-phospho-beta-D-ribosyl)-5-[(5-phospho-beta-D-ribosylamino)methylideneamino]imidazole-4-carboxamide [RHEA:20049]
  1-(5-phospho-beta-D-ribosyl)-ATP + H2O = 1-(5-phospho-beta-D-ribosyl)-5'-AMP + diphosphate + H(+) [RHEA:22828]
Step 4 of 9: 1-(5-phosphoribosyl)-5-[(5-phosphoribosylamino)methylideneamino]imidazole-4-carboxamide isomerase (EC 5.3.1.16). Genes: hisA (HNR61_005432, A0A7W3LT20)
  1-(5-phospho-beta-D-ribosyl)-5-[(5-phospho-beta-D-ribosylamino)methylideneamino]imidazole-4-carboxamide = 5-[(5-phospho-1-deoxy-D-ribulos-1-ylimino)methylamino]-1-(5-phospho-beta-D-ribosyl)imidazole-4-carboxamide [RHEA:15469]
Step 5 of 9: imidazole glycerol-phosphate synthase (EC 4.3.2.10). Genes: hisF (HNR61_005434, A0A7W3LT22)
  5-[(5-phospho-1-deoxy-D-ribulos-1-ylimino)methylamino]-1-(5-phospho-beta-D-ribosyl)imidazole-4-carboxamide + L-glutamine = D-erythro-1-(imidazol-4-yl)glycerol 3-phosphate + 5-amino-1-(5-phospho-beta-D-ribosyl)imidazole-4-carboxamide + L-glutamate + H(+) [RHEA:24793]
Step 5 of 9: imidazole glycerol-phosphate synthase (EC 4.3.2.10); glutaminase (EC 3.5.1.2). Genes: hisH (HNR61_005430, A0A7W3LT80)
  5-[(5-phospho-1-deoxy-D-ribulos-1-ylimino)methylamino]-1-(5-phospho-beta-D-ribosyl)imidazole-4-carboxamide + L-glutamine = D-erythro-1-(imidazol-4-yl)glycerol 3-phosphate + 5-amino-1-(5-phospho-beta-D-ribosyl)imidazole-4-carboxamide + L-glutamate + H(+) [RHEA:24793]
  L-glutamine + H2O = L-glutamate + NH4(+) [RHEA:15889]
Step 6 of 9: imidazoleglycerol-phosphate dehydratase (EC 4.2.1.19). Genes: hisB (HNR61_005428, A0A7W3LT84)
  D-erythro-1-(imidazol-4-yl)glycerol 3-phosphate = 3-(imidazol-4-yl)-2-oxopropyl phosphate + H2O [RHEA:11040]
Step 7 of 9: histidinol-phosphate transaminase (EC 2.6.1.9). Genes: hisC (HNR61_005427, A0A7W3QNN4)
  L-histidinol phosphate + 2-oxoglutarate = 3-(imidazol-4-yl)-2-oxopropyl phosphate + L-glutamate [RHEA:23744]
Step 9 of 9: histidinol dehydrogenase (EC 1.1.1.23). Genes: hisD (HNR61_005426, A0A7W3QP53)
  L-histidinol + 2 NAD(+) + H2O = L-histidine + 2 NADH + 3 H(+) [RHEA:20641]
